Iron-sulfur cluster biosynthesis in Pantoea conspicua

Class: Cofactor biosynthesis. Proteins placed by automatic annotation (unreviewed entries).

Member: cysteine desulfurase (EC 2.8.1.7). Genes: iscS (HA41_04325, A0A1X1C019)
  (sulfur carrier)-H + L-cysteine = (sulfur carrier)-SH + L-alanine [RHEA:43892]
